Coenzyme A biosynthesis in Flavobacterium urumqiense

Class: Cofactor biosynthesis. Proteins placed by automatic annotation (unreviewed entries).

Sub-pathway: CoA from (R)-pantothenate
Step 1 of 5: pantothenate kinase (EC 2.7.1.33). Genes: coaX (SAMN04488130_101127, A0A1H5S2W8)
  (R)-pantothenate + ATP = (R)-4'-phosphopantothenate + ADP + H(+) [RHEA:16373]
Step 3 of 5: phosphopantothenoylcysteine decarboxylase (EC 4.1.1.36); phosphopantothenate--cysteine ligase (CTP) (EC 6.3.2.5). Genes: coaBC (SAMN04488130_10923, A0A1H5YYV4)
  N-[(R)-4-phosphopantothenoyl]-L-cysteine + H(+) = (R)-4'-phosphopantetheine + CO2 [RHEA:16793]
  (R)-4'-phosphopantothenate + L-cysteine + CTP = N-[(R)-4-phosphopantothenoyl]-L-cysteine + CMP + diphosphate + H(+) [RHEA:19397]
Step 4 of 5: pantetheine-phosphate adenylyltransferase (EC 2.7.7.3). Genes: coaD (SAMN04488130_11166, A0A1H5ZQV2)
  (R)-4'-phosphopantetheine + ATP + H(+) = 3'-dephospho-CoA + diphosphate [RHEA:19801]
Step 5 of 5: dephospho-CoA kinase (EC 2.7.1.24). Genes: coaE (SAMN04488130_10929, A0A1H5Z074)
  3'-dephospho-CoA + ATP = ADP + CoA + H(+) [RHEA:18245]
